Glycerophospholipid metabolism in Francisella uliginis

Class: Membrane lipid metabolism. Proteins placed by automatic annotation (unreviewed entries).

Member: glycerol-3-phosphate dehydrogenase [NAD(P)(+)] (EC 1.1.1.94); glycerol-3-phosphate dehydrogenase (NAD(+)) (EC 1.1.1.8). Genes: gpsA (F7310_02145, A0A1L4BV84)
  sn-glycerol 3-phosphate + NAD(+) = dihydroxyacetone phosphate + NADH + H(+) [RHEA:11092]
  sn-glycerol 3-phosphate + NADP(+) = dihydroxyacetone phosphate + NADPH + H(+) [RHEA:11096]
